MapMan bin: Protein homeostasis > proteolysis > metallopeptidase activities > aminopeptidase activities > M1-class neutral/aromatic-hydroxyl amino acid aminopeptidase
Species: Oryza alta
Database: MapMan bin assignment (PLAZA 5.0)
Identifier: 19.4.5.6.5
Parent bin: Protein homeostasis > proteolysis > metallopeptidase activities > aminopeptidase activities

Genes assigned to this bin (12):
GWHGAZTO017191, GWHGAZTO027342, GWHGAZTO048397, GWHGAZTO049792, GWHGAZTO050985, GWHGAZTO050987, GWHGAZTO068902, GWHGAZTO077219, GWHGAZTO094960, GWHGAZTO096366, GWHGAZTO097428, GWHGAZTO097429
